A KEGG organism pathway
Organism: Bacteroidales bacterium CF (Prokaryotes > Bacteria > Bacteroidota > unclassified Bacteroidales)
Projected from a reference pathway through KEGG orthologs, so not all of it need apply to this organism.

[Reaction sequence 1]
1. D-Fructose 6-phosphate <=> D-Mannose 6-phosphate. D-Mannose 6-phosphate <=> D-Fructose 6-phosphate (R00772, EC 5.3.1.8). Catalysed by mannose-6-phosphate isomerase: BRDCF_p715.
2. D-Mannose 6-phosphate <=> D-Mannose 1-phosphate (R01818, EC 5.4.2.8). Catalysed by phosphomannomutase: manB (BRDCF_p299), glmM (BRDCF_p1219).
3. D-Mannose 1-phosphate <=> GDP-mannose. GTP + D-Mannose 1-phosphate <=> Diphosphate + GDP-mannose (R00885, EC 2.7.7.13). Catalysed by mannose-1-phosphate guanylyltransferase: manC (BRDCF_p2064).

[Reaction sequence 2]
1. UDP-glucose => UDP-glucuronate. UDP-glucose + H2O + 2 NAD+ <=> UDP-glucuronate + 2 NADH + 2 H+ (R00286, EC 1.1.1.22). Catalysed by UDPglucose 6-dehydrogenase: tuaD (BRDCF_p1508).
2. UDP-glucuronate <=> UDP-D-galacturonate (R01385, EC 5.1.3.6). Catalysed by UDP-glucuronate 4-epimerase: BRDCF_p631.

[Reaction sequence 3 (genes listed for only part of it)]
1. alpha-D-Glucose => alpha-D-Glucose 6-phosphate. ATP + alpha-D-Glucose <=> ADP + alpha-D-Glucose 6-phosphate (R01786, EC 2.7.1.2). Catalysed by glucokinase: BRDCF_p1342, BRDCF_p975, glcK (BRDCF_p794).
2. alpha-D-Glucose 6-phosphate <=> D-Glucose 1-phosphate. D-Glucose 1-phosphate <=> alpha-D-Glucose 6-phosphate (R00959, EC 5.4.2.2). Catalysed by phosphoglucomutase: pgcA (BRDCF_p1169).
3. D-Glucose 1-phosphate <=> UDP-glucose. Reaction R00289. No gene is listed for this step.

[Further reactions]
* UDP-N-acetyl-alpha-D-glucosamine => UDP-N-acetyl-3-(1-carboxyvinyl)-D-glucosamine. Phosphoenolpyruvate + UDP-N-acetyl-alpha-D-glucosamine <=> UDP-N-acetyl-3-(1-carboxyvinyl)-D-glucosamine + Orthophosphate (R00660, EC 2.5.1.7). Catalysed by UDP-N-acetylglucosamine 1-carboxyvinyltransferase: murA (BRDCF_p1448).
* UDP-N-acetyl-3-(1-carboxyvinyl)-D-glucosamine => UDP-N-acetylmuramate. UDP-N-acetylmuramate + NAD+ <=> UDP-N-acetyl-3-(1-carboxyvinyl)-D-glucosamine + NADH + H+ (R03191, EC 1.3.1.98). Catalysed by UDP-N-acetylmuramate dehydrogenase: murB (BRDCF_p725).
* UDP-N-acetyl-3-(1-carboxyvinyl)-D-glucosamine => UDP-N-acetylmuramate. UDP-N-acetylmuramate + NADP+ <=> UDP-N-acetyl-3-(1-carboxyvinyl)-D-glucosamine + NADPH + H+ (R03192, EC 1.3.1.98). Catalysed by UDP-N-acetylmuramate dehydrogenase: murB.
* 1,6-Anhydro-N-acetyl-beta-muramate => N-Acetylmuramic acid 6-phosphate. ATP + 1,6-Anhydro-N-acetyl-beta-muramate + H2O <=> ADP + N-Acetylmuramic acid 6-phosphate (R12755, EC 2.7.1.170). Catalysed by anhydro-N-acetylmuramic acid kinase: anmK (BRDCF_p831).
* UDP-glucuronate => UDP-D-xylose. UDP-glucuronate <=> UDP-D-xylose + CO2 (R01384, EC 4.1.1.35). Catalysed by UDP-glucuronate decarboxylase: yfbG (BRDCF_p2140).
* alpha-D-Galactose => alpha-D-Galactose 1-phosphate. ATP + alpha-D-Galactose <=> ADP + alpha-D-Galactose 1-phosphate (R01092, EC 2.7.1.6). Catalysed by galactokinase: galK (BRDCF_p246).
* UDP-glucose <=> UDP-alpha-D-galactose (R00291, EC 5.1.3.2). Catalysed by UDP-glucose 4-epimerase: galE (BRDCF_p498).
* D-Glucosamine 6-phosphate => D-Fructose 6-phosphate. D-Glucosamine 6-phosphate + H2O <=> D-Fructose 6-phosphate + Ammonia (R00765, EC 3.5.99.6). Catalysed by glucosamine-6-phosphate deaminase: BRDCF_p1574, nagB (BRDCF_p1026).
* Chitin => N-Acetyl-D-glucosamine. Chitin + H2O <=> N-Acetyl-D-glucosamine + Chitin (R01206, EC 3.2.1.14). Catalysed by chitinase: chiA1 (BRDCF_p1895).
* N-Acetyl-D-glucosamine <=> N-Acetyl-D-mannosamine (R01207, EC 5.1.3.8). Catalysed by N-acylglucosamine 2-epimerase: BRDCF_p378.
* Chitin => Chitobiose. Chitin + H2O <=> Chitobiose + Chitin (R02334, EC 3.2.1.14). Catalysed by chitinase: chiA1.
* Chitobiose => N-Acetyl-D-glucosamine. Chitobiose + H2O <=> 2 N-Acetyl-D-glucosamine (R00022, EC 3.2.1.52). Catalysed by hexosaminidase: nahA (BRDCF_p12), BRDCF_p1855, BRDCF_p1441.
* N-Acetylmuramic acid 6-phosphate <=> N-Acetyl-D-glucosamine 6-phosphate. (R)-Lactate + N-Acetyl-D-glucosamine 6-phosphate <=> N-Acetylmuramic acid 6-phosphate + H2O (R08555, EC 4.2.1.126). Catalysed by N-acetylmuramic acid 6-phosphate etherase: murQ (BRDCF_p1301).
* alpha-D-Glucose 6-phosphate <=> beta-D-Fructose 6-phosphate (R02740, EC 5.3.1.9). Catalysed by glucose-6-phosphate isomerase: pgi (BRDCF_p919).
* alpha-D-Glucose 6-phosphate <=> D-Fructose 6-phosphate (R13199, EC 5.3.1.9). Catalysed by glucose-6-phosphate isomerase: pgi.
* D-Fructose => D-Fructose 6-phosphate. ATP + D-Fructose <=> ADP + D-Fructose 6-phosphate (R00760, EC 2.7.1.4). Catalysed by fructokinase: kdgK (BRDCF_p2237).

[Other genes on the map]
* ycjS (BRDCF_p620): Oxidoreductase Domain-Containing Protein [K13016; EC 1.1.1.335]
* BRDCF_p621: Oxidoreductase Domain-Containing Protein [K13016; EC 1.1.1.335]
* degT (BRDCF_p497): Pleiotropic regulatory protein [K13017; EC 2.6.1.98]
* BRDCF_p1429: Putative acetyltransferase [K13018; EC 2.3.1.201]
* wecB (BRDCF_p1451): UDP-N-acetylglucosamine 2-epimerase-like protein [K13019; EC 5.1.3.23]
* BRDCF_p629: UDP-glucose dehydrogenase [K02474; EC 1.1.1.136, 1.1.1.-]
* BRDCF_p1491: UDP-glucose dehydrogenase [K02474; EC 1.1.1.136, 1.1.1.-]
* BRDCF_p1464: UDP-glucose 4-epimerase [K15894; EC 4.2.1.115]

This pathway is Amino sugar and nucleotide sugar metabolism - Bacteroidales bacterium CF.
KEGG pathway bacc00520
Class: Metabolism > Glycan biosynthesis and metabolism

[Modules complete in this genome]
* UDP-GlcA/GalA biosynthesis, UDP-Glc => UDP-GlcA => UDP-GalA (M00999)
* GDP-Man biosynthesis, Fru-6P => GDP-Man (M01000)
